Aromatic amino acid biosynthesis in Ureibacillus thermosphaericus A1

Genome GCF_002370195.2 (Bacilli); 18 of 23 orthologous groups present.

- AroGA, 3-deoxy-D-arabino-heptulosonate 7-phosphate (DAHP) synthase (COG2876; EC 2.5.1.54): UtA1_RS13435 (WP_016837078.1, 361 aa)
  D-erythrose 4-phosphate + phosphoenolpyruvate + H2O = 7-phospho-2-dehydro-3-deoxy-D-arabino-heptonate + phosphate
- AroB, 3-dehydroquinate synthetase (COG0337; EC 4.2.3.4): UtA1_RS09375 (WP_096550818.1, 363 aa)
  7-phospho-2-dehydro-3-deoxy-D-arabino-heptonate = 3-dehydroquinate + phosphate
- AroQ, 3-dehydroquinate dehydratase (COG0757; EC 4.2.1.10): UtA1_RS10530 (WP_096550960.1, 142 aa)
  3-dehydroquinate = 3-dehydroshikimate + H2O
- AroE, Shikimate 5-dehydrogenase (COG0169; EC 1.1.1.25): UtA1_RS12000 (WP_096551269.1, 273 aa)
  shikimate + NADP(+) = 3-dehydroshikimate + NADPH + H(+)
- AroK, Shikimate kinase (COG0703; EC 2.7.1.71): UtA1_RS10480 (WP_096550951.1, 170 aa)
  shikimate + ATP = 3-phosphoshikimate + ADP + H(+)
- AroA, 5-enolpyruvylshikimate-3-phosphate synthase (COG0128; EC 2.5.1.19): UtA1_RS09395 (WP_172597859.1, 429 aa)
  3-phosphoshikimate + phosphoenolpyruvate = 5-O-(1-carboxyvinyl)-3-phosphoshikimate + phosphate
- AroC, Chorismate synthase (COG0082; EC 4.2.3.5): UtA1_RS09370 (WP_096550817.1, 393 aa)
  5-O-(1-carboxyvinyl)-3-phosphoshikimate = chorismate + phosphate
- PheA, Chorismate mutase (COG1605; EC 5.4.99.5): UtA1_RS13435 (WP_016837078.1, 361 aa)
  chorismate = prephenate
- AroH, Chorismate mutase AroH (COG4401; EC 5.4.99.5): UtA1_RS09380 (WP_096550819.1, 123 aa)
  chorismate = prephenate
- PheA2, Prephenate dehydratase (COG0077; EC 4.2.1.51): UtA1_RS12375 (WP_096551343.1, 291 aa)
  prephenate + H(+) = 3-phenylpyruvate + CO2 + H2O
- TyrA, Prephenate dehydrogenase (COG0287; EC 1.3.1.12): UtA1_RS09390 (WP_096550821.1, 365 aa)
  prephenate + NAD(+) = 3-(4-hydroxyphenyl)pyruvate + CO2 + NADH
- TrpE, Anthranilate/para-aminobenzoate synthases component I (COG0147): UtA1_RS10375 (WP_096550940.1, 458 aa), UtA1_RS15425 (WP_096552008.1, 583 aa)
- PabA, Anthranilate/para-aminobenzoate synthase component II (glutamine amidotransferase) (COG0512): UtA1_RS10380 (WP_096550941.1, 189 aa)
- TrpD, Anthranilate phosphoribosyltransferase glycosyltransferase domain (COG0547; EC 2.4.2.18): UtA1_RS05300 (WP_096550279.1, 344 aa)
  N-(5-phospho-beta-D-ribosyl)anthranilate + diphosphate = 5-phospho-alpha-D-ribose 1-diphosphate + anthranilate
- TrpF, Phosphoribosylanthranilate isomerase (COG0135; EC 5.3.1.24): UtA1_RS05290 (WP_016837321.1, 203 aa)
  N-(5-phospho-beta-D-ribosyl)anthranilate = 1-(2-carboxyphenylamino)-1-deoxy-D-ribulose 5-phosphate
- TrpC, Indole-3-glycerol phosphate synthase (COG0134; EC 4.1.1.48): UtA1_RS05295 (WP_096550278.1, 262 aa)
  1-(2-carboxyphenylamino)-1-deoxy-D-ribulose 5-phosphate + H(+) = (1S,2R)-1-C-(indol-3-yl)glycerol 3-phosphate + CO2 + H2O
- TrpA, Tryptophan synthase alpha chain (COG0159; EC 4.2.1.20): UtA1_RS05280 (WP_016837323.1, 259 aa)
  (1S,2R)-1-C-(indol-3-yl)glycerol 3-phosphate + L-serine = D-glyceraldehyde 3-phosphate + L-tryptophan + H2O
- TrpB, Tryptophan synthase beta chain (COG0133; EC 4.2.1.20): UtA1_RS05275 (WP_096550276.1, 387 aa), UtA1_RS05285 (WP_096550277.1, 395 aa)
  (1S,2R)-1-C-(indol-3-yl)glycerol 3-phosphate + L-serine = D-glyceraldehyde 3-phosphate + L-tryptophan + H2O
Not found in this genome: AroG1 (COG0722), AroG2 (COG3200), AroD (COG0710), AroK2 (COG1685), TrpB2 (COG1350)
